Clade-specific metabolism > Brassicaceae > glucosinolate biosynthesis > benzenic and indolic core structure > aldoxime oxidase
Arabidopsis thaliana, MapMan bin assignment (PLAZA 5.0)

Identifier: 30.1.1.6.3
Parent bin: Clade-specific metabolism > Brassicaceae > glucosinolate biosynthesis > benzenic and indolic core structure

Genes assigned to this bin (1):
- CYP83B1 (cytochrome P450, family 83, subfamily B, polypeptide 1)
